Glutathione metabolism in Hyphomicrobium denitrificans ATCC 51888

Class: Sulfur metabolism. Proteins placed by automatic annotation (unreviewed entries).

Member: glutathione gamma-glutamate hydrolase (EC 3.4.19.13); gamma-glutamyltransferase (EC 2.3.2.2). Genes: Hden_2667 (D8JTE5)
  glutathione + H2O = L-cysteinylglycine + L-glutamate [RHEA:28807]
  an S-substituted glutathione + H2O = an S-substituted L-cysteinylglycine + L-glutamate [RHEA:59468]
  an N-terminal (5-L-glutamyl)-[peptide] + an alpha-amino acid = 5-L-glutamyl amino acid + an N-terminal L-alpha-aminoacyl-[peptide] [RHEA:23904]
